LOC101508254 targets
Cicer arietinum, PlantRegMap

Product: calmodulin-binding transcription activator 3
Method: promoter motif matches that lie in conserved elements or pass the FunTFBS conservation filter

Targets with a functional binding site (FunTFBS) (33):
LOC101515409 LOC101491700 LOC101515285 LOC101489011 LOC105852915 LOC101504031 LOC101494582 LOC101502949 LOC101490799 LOC101501702 LOC101506520 LOC101511166 LOC105852309 LOC105852087 LOC101503062 LOC101509896 LOC101497465 LOC101505449 LOC101492664 LOC101513026 LOC101514804 LOC101491577 LOC101511929 LOC101494063 LOC105852390
LOC101493129 LOC101490025 LOC101492033 LOC101509946 LOC101515247 LOC101490116 LOC101508426 LOC101502514

Targets with a motif in a conserved element (192):
LOC101489105, LOC101491452, LOC101507149, LOC101512644, LOC101501714, LOC101507827, LOC101506999, LOC101490938, LOC101502880, LOC101491796, LOC101512294, LOC101507667, LOC101495845, LOC101514680, LOC101501102, LOC101498507, LOC101495212, LOC101515709, LOC101494771, LOC101512450, LOC101511087, LOC101496587, LOC101495673, LOC101499290, LOC101513994,
LOC101512117, LOC101505929, LOC101500954, LOC101489479, TRNAR-CCG, LOC101494798, LOC101498309, LOC101508867, LOC101495418, LOC101490860, LOC101510363, LOC101492947, LOC101504736, LOC101497414, LOC101496714, LOC101509704, LOC101498517, LOC101514193, LOC101503806, LOC101506046, LOC101514990, LOC101495944, LOC101505436, LOC101506818, LOC101511781,
TRNAL-UAA, LOC101501073, LOC101499710, LOC101494493, LOC101502686, LOC101514174, LOC101491682, LOC101507650, LOC105851505, LOC101498720, LOC101499639, LOC101511472, LOC101499509, LOC101500375, LOC101508034, LOC101502470, LOC101503710, LOC101496904, TRNAK-UUU, TRNAD-GUC, LOC101503386, LOC101490145, LOC101507941, LOC101488854, LOC101508064,
LOC101499561, LOC101512768, LOC101505158, LOC101501532, LOC101514374, LOC101505372, LOC101506568, LOC101495174, LOC101495014, LOC101492419, LOC101514490, LOC101496118, LOC101513633, LOC101512075, LOC101498088, LOC101512150, LOC101504460, LOC101511451, LOC101488513, LOC101490754, LOC101490528, LOC101502779, LOC101501920, LOC101497888, LOC101489420,
LOC101497243, LOC101502977, TRNAW-CCA, LOC101509787, LOC101498086, LOC101512478, LOC101489890, LOC101493111, LOC101491917, LOC101494583, LOC101500237, LOC101510085, LOC101497491, LOC101508720, LOC101508904, LOC105852854, LOC101489173, LOC101496244, LOC101513181, LOC101514299, LOC101504016, LOC101514169, LOC101489999, LOC101491822, LOC101511352,
LOC101490725, LOC101500455, LOC101508249, LOC101514248, LOC101500725, LOC101497125, LOC101499544, LOC101500767, LOC101497340, LOC101498387, LOC101498558, trnW-CCA, LOC101507715, LOC101501201, LOC101515653, LOC101502368, LOC101499228, LOC101508428, LOC105853049, LOC101497319, LOC101505305, LOC101496552, LOC101494490, LOC101500066, LOC101489462,
LOC101490075, LOC101511767, LOC101501056, LOC101511889, LOC101494396, LOC101503999, LOC101493056, LOC101490183, LOC101509161, LOC101499686, LOC101508448, LOC101498265, LOC101500302, LOC101500014, LOC101506687, LOC101489870, LOC101501672, LOC101496349, LOC101508366, LOC101512401, LOC101489795, LOC101497576, LOC101490901, LOC101507787, LOC101498299,
LOC101499846, LOC101497789, LOC105852296, LOC101506707, LOC101497916, LOC101503856, LOC101498349, LOC101494148, LOC101488651, LOC101509414, LOC101491174, LOC101494545, LOC101515165, petG, LOC101510209, LOC101512670, LOC101489292
